Organism: Phyllostachys edulis
Source: MapMan bin assignment (PLAZA 5.0)

H3K9 (2):
PH02Gene04337, PH02Gene25210

H3K36 (8):
PH02Gene37488, PH02Gene04620, PH02Gene40574, PH02Gene45579, PH02Gene39214, PH02Gene12607, PH02Gene15455, PH02Gene32272

MapMan bin: Chromatin organisation > post-translational histone modification > histone lysine methylation > histone methylation reader activities
Identifier: 12.3.3.9
Parent bin: Chromatin organisation > post-translational histone modification > histone lysine methylation
Child terms with annotated genes: Chromatin organisation > post-translational histone modification > histone lysine methylation > histone methylation reader activities > histone H3K9 methylation reader (AGDP1) (2); Chromatin organisation > post-translational histone modification > histone lysine methylation > histone methylation reader activities > histone H3K36 methylation reader (EML) (8)
